Pathway: Lipopolysaccharide biosynthesis - Achromobacter sp. B7
KEGG pathway achb00540
Organism: Achromobacter sp. B7 (Prokaryotes > Bacteria > Betaproteobacteria > Achromobacter)
Genes are placed on KEGG's reference pathway by orthology. The organism may not use every step.
Class: Metabolism > Glycan biosynthesis and metabolism

## KDO2-lipid A biosynthesis, Raetz pathway, LpxL-LpxM type (module M00060, partly present)
Step 1: UDP-N-acetyl-alpha-D-glucosamine => UDP-3-O-(3-hydroxytetradecanoyl)-N-acetylglucosamine. (3R)-3-Hydroxytetradecanoyl-[acyl-carrier protein] + UDP-N-acetyl-alpha-D-glucosamine <=> Acyl-carrier protein + UDP-3-O-(3-hydroxytetradecanoyl)-N-acetylglucosamine (R04567, EC 2.3.1.129). Catalysed by UDP-N-acetylglucosamine acyltransferase: DVB37_10780.
Step 2: UDP-3-O-(3-hydroxytetradecanoyl)-N-acetylglucosamine => UDP-3-O-(3-hydroxytetradecanoyl)-D-glucosamine. UDP-3-O-(3-hydroxytetradecanoyl)-N-acetylglucosamine + H2O <=> UDP-3-O-(3-hydroxytetradecanoyl)-D-glucosamine + Acetate (R04587, EC 3.5.1.108). Catalysed by UDP-3-O-[3-hydroxymyristoyl] N-acetylglucosamine deacetylase: DVB37_03430.
Step 3: UDP-3-O-(3-hydroxytetradecanoyl)-D-glucosamine => UDP-2,3-bis(3-hydroxytetradecanoyl)glucosamine. UDP-3-O-(3-hydroxytetradecanoyl)-D-glucosamine + (3R)-3-Hydroxytetradecanoyl-[acyl-carrier protein] <=> UDP-2,3-bis(3-hydroxytetradecanoyl)glucosamine + Acyl-carrier protein (R04550, EC 2.3.1.191). Catalysed by UDP-3-O-[3-hydroxymyristoyl] glucosamine N-acyltransferase: lpxD (DVB37_10770).
Step 4: UDP-2,3-bis(3-hydroxytetradecanoyl)glucosamine => Lipid X. UDP-2,3-bis(3-hydroxytetradecanoyl)glucosamine + H2O <=> UMP + Lipid X (R04549, EC 3.6.1.54). Catalysed by UDP-2,3-diacylglucosamine hydrolase: DVB37_18475.
Step 5: UDP-2,3-bis(3-hydroxytetradecanoyl)glucosamine + Lipid X => Lipid A disaccharide. UDP-2,3-bis(3-hydroxytetradecanoyl)glucosamine + Lipid X <=> UDP + Lipid A disaccharide (R04606, EC 2.4.1.182). Catalysed by lipid-A-disaccharide synthase: DVB37_10785.
Step 6: Lipid A disaccharide => 2,3,2'3'-Tetrakis(3-hydroxytetradecanoyl)-D-glucosaminyl-1,6-beta-D-glucosamine 1,4'-bisphosphate. ATP + Lipid A disaccharide <=> ADP + 2,3,2'3'-Tetrakis(3-hydroxytetradecanoyl)-D-glucosaminyl-1,6-beta-D-glucosamine 1,4'-bisphosphate (R04657, EC 2.7.1.130). Catalysed by tetraacyldisaccharide 4'-kinase: DVB37_16750.
Step 7: 2,3,2'3'-Tetrakis(3-hydroxytetradecanoyl)-D-glucosaminyl-1,6-beta-D-glucosamine 1,4'-bisphosphate => 3-Deoxy-D-manno-octulosonyl-lipid IV(A). 2,3,2'3'-Tetrakis(3-hydroxytetradecanoyl)-D-glucosaminyl-1,6-beta-D-glucosamine 1,4'-bisphosphate + CMP-3-deoxy-D-manno-octulosonate <=> 3-Deoxy-D-manno-octulosonyl-lipid IV(A) + CMP (R04658, EC 2.4.99.12). Catalysed by 3-deoxy-D-manno-octulosonic-acid transferase: DVB37_27310.
Step 8: 3-Deoxy-D-manno-octulosonyl-lipid IV(A) => KDO2-lipid IVA. 3-Deoxy-D-manno-octulosonyl-lipid IV(A) + CMP-3-deoxy-D-manno-octulosonate <=> KDO2-lipid IVA + CMP (R05074, EC 2.4.99.13). Catalysed by 3-deoxy-D-manno-octulosonic-acid transferase: DVB37_27310.
Step 9: KDO2-lipid IVA => Lauroyl-KDO2-lipid IV(A). Dodecanoyl-[acyl-carrier protein] + KDO2-lipid IVA <=> Lauroyl-KDO2-lipid IV(A) + Acyl-carrier protein (R05146, EC 2.3.1.241). Catalysed by Kdo2-lipid IVA lauroyltransferase/acyltransferase: DVB37_27015, DVB37_27020.
Step 10: Lauroyl-KDO2-lipid IV(A) => KDO2-lipid A. Reaction R05075. No gene is listed for this step.

## Further reactions
* Lipid IIA => Lipid IIB. Palmitoylphosphatidylcholine + Lipid IIA <=> 2-Acyl-sn-glycero-3-phosphocholine + Lipid IIB (R12206, EC 2.3.1.251). Catalysed by lipid IVA palmitoyltransferase: DVB37_03485.
* 2,3,2'3'-Tetrakis(3-hydroxytetradecanoyl)-D-glucosaminyl-1,6-beta-D-glucosamine 1,4'-bisphosphate => Lipid IVB. Palmitoylphosphatidylcholine + 2,3,2'3'-Tetrakis(3-hydroxytetradecanoyl)-D-glucosaminyl-1,6-beta-D-glucosamine 1,4'-bisphosphate <=> 2-Acyl-sn-glycero-3-phosphocholine + Lipid IVB (R12187, EC 2.3.1.251). Catalysed by lipid IVA palmitoyltransferase: DVB37_03485.
* Lipid IVB => Deacyl-lipid IVB. Lipid IVB + H2O <=> Deacyl-lipid IVB + (R)-3-Hydroxymyristic acid (R12198, EC 3.1.1.-). Catalysed by lipid A 3-O-deacylase: DVB37_05910.
* 2,3,2'3'-Tetrakis(3-hydroxytetradecanoyl)-D-glucosaminyl-1,6-beta-D-glucosamine 1,4'-bisphosphate => Deacyl-lipid IVA. 2,3,2'3'-Tetrakis(3-hydroxytetradecanoyl)-D-glucosaminyl-1,6-beta-D-glucosamine 1,4'-bisphosphate + H2O <=> Deacyl-lipid IVA + (R)-3-Hydroxymyristic acid (R12199, EC 3.1.1.-). Catalysed by lipid A 3-O-deacylase: DVB37_05910.
* Deacyl-lipid IVA => Deacyl-lipid IVB. Palmitoylphosphatidylcholine + Deacyl-lipid IVA <=> 2-Acyl-sn-glycero-3-phosphocholine + Deacyl-lipid IVB (R12200, EC 2.3.1.251). Catalysed by lipid IVA palmitoyltransferase: DVB37_03485.
* 3-Deoxy-D-manno-octulosonyl-lipid IV(A) => 4-O-Phospho-alpha-Kdo-(2->6)-lipid IVA. 3-Deoxy-D-manno-octulosonyl-lipid IV(A) + ATP <=> 4-O-Phospho-alpha-Kdo-(2->6)-lipid IVA + ADP (R09767, EC 2.7.1.166). Catalysed by 3-deoxy-D-manno-octulosonic acid kinase: DVB37_08045.
* KDO2-lipid A => (S)-2-Hydroxymyristate-modified lipid A. KDO2-lipid A + 2-Oxoglutarate + Oxygen <=> (S)-2-Hydroxymyristate-modified lipid A + Succinate + CO2 (R12210, EC 1.14.11.-). Catalysed by beta-hydroxylase: lpxO (DVB37_08130).
* KDO2-lipid A => C16-KDO2-lipid A. Palmitoylphosphatidylcholine + KDO2-lipid A <=> 2-Acyl-sn-glycero-3-phosphocholine + C16-KDO2-lipid A (R12211, EC 2.3.1.251). Catalysed by lipid IVA palmitoyltransferase: DVB37_03485.
* Octadecanoyl-[acyl-carrier protein] + H. pylori KDO2-lipid IVA <=> Stearoyl-KDO2-lipid IVA + Acyl-carrier protein (R12193, EC 2.3.1.-). Catalysed by Kdo2-lipid IVA lauroyltransferase/acyltransferase: DVB37_27015, DVB37_27020.
* 3-Deoxy-D-manno-octulosonyl-lipid IV(A) + CMP-3-deoxy-D-manno-octulosonate <=> Di[3-deoxy-D-manno-octulosonyl]-lipid IV(A) + CMP (R06285, EC 2.4.99.13). Catalysed by 3-deoxy-D-manno-octulosonic-acid transferase: DVB37_27310.

## Other genes on the map
* waaC (DVB37_27315): lipopolysaccharide heptosyltransferase I [K02841; EC 2.4.99.23]
* DVB37_08180: heptosyltransferase [K02843; EC 2.4.99.24]
